Organism: Olea europaea
Source: MapMan bin assignment (PLAZA 5.0)

Genes assigned to this bin (6):
Oeu002262.2, Oeu005394.1, Oeu015581.1, Oeu018442.1, Oeu059277.1, Oeu061273.1

MapMan bin: RNA biosynthesis > transcriptional regulation > transcriptional repression > transcriptional repressor (TIE/SPL)
Identifier: 15.5.51.4
Parent bin: RNA biosynthesis > transcriptional regulation > transcriptional repression
